Pathway: beta-Lactam resistance - Mycobacterium novum
KEGG pathway mnm01501
Organism: Mycobacterium novum (Prokaryotes > Bacteria > Actinomycetota > Mycobacterium)
Projected from a reference pathway through KEGG orthologs, so not all of it need apply to this organism.
Only part of this genome's gene assignments is listed here.
Class: Human Diseases > Drug resistance: antimicrobial

[Interactions and regulation (reference wiring, genes placed by orthology)]
MNVM_16010 [nagZ] indirectly inhibits blaI.
beta-Lactam antibiotics inhibits pbpB.
beta-Lactam antibiotics activates blaR.
blaR inhibits blaI.

[Genes]
MNVM_16010: glycosyl hydrolase [K01207; EC 3.2.1.52]
blaI (MNVM_41120): BlaI family transcriptional regulator, penicillinase repressor [K02171]
blaR (MNVM_41130): bla regulator protein blaR1 [K02172]
pbpB (MNVM_01340): penicillin-binding protein PbpB [K03587; EC 3.4.16.4]
